Vesicle trafficking > endocytic trafficking > clathrin-independent machinery > adapter protein (Flotillin)
Pisum sativum, MapMan bin assignment (PLAZA 5.0)

Identifier: 22.4.5.1
Parent bin: Vesicle trafficking > endocytic trafficking > clathrin-independent machinery

Genes assigned to this bin (3):
- Psat5g030760
- Psat5g030840
- Psat5g030720
